A KEGG organism pathway
Organism: Pseudoalteromonas issachenkonii (Prokaryotes > Bacteria > other Gammaproteobacteria > Pseudoalteromonas)
Derived from the reference map by orthology, which does not show that the pathway is active here.
Only part of this genome's gene assignments is listed here.

Reaction sequence 1:
1) UDP-N-acetyl-alpha-D-glucosamine <=> UDP-N-acetyl-D-mannosamine (R00420, EC 5.1.3.14). Catalysed by UDP-N-acetylglucosamine 2-epimerase (non-hydrolysing): PI2015_0468, PI2015_1228.
2) UDP-N-acetyl-D-mannosamine => UDP-N-acetyl-D-mannosaminouronate. UDP-N-acetyl-D-mannosamine + 2 NAD+ + H2O <=> UDP-N-acetyl-D-mannosaminouronate + 2 NADH + 2 H+ (R03317, EC 1.1.1.336). Catalysed by UDP-N-acetyl-D-mannosaminuronic acid dehydrogenase: PI2015_0469, PI2015_1229.

Further reactions:
- UDP-N-acetyl-alpha-D-glucosamine => UDP-2-acetamido-2,6-dideoxy-beta-L-arabino-hexos-4-ulose. UDP-N-acetyl-alpha-D-glucosamine <=> UDP-2-acetamido-2,6-dideoxy-beta-L-arabino-hexos-4-ulose + H2O (R09697, EC 4.2.1.115). Catalysed by UDP-N-acetylglucosamine 4,6-dehydratase: PI2015_2205.
- UDP-2,4-bis(acetamido)-2,4,6-trideoxy-beta-L-altropyranose => 2,4-Bis(acetamido)-2,4,6-trideoxy-beta-L-altropyranose. UDP-2,4-bis(acetamido)-2,4,6-trideoxy-beta-L-altropyranose + H2O <=> 2,4-Bis(acetamido)-2,4,6-trideoxy-beta-L-altropyranose + UDP (R09834, EC 3.6.1.57). Catalysed by UDP-2,4-diacetamido-2,4,6-trideoxy-beta-L-altropyranose hydrolase: PI2015_2210.
- N,N'-Diacetyllegionaminate => CMP-N,N'-diacetyllegionaminate. CTP + N,N'-Diacetyllegionaminate <=> CMP-N,N'-diacetyllegionaminate + Diphosphate (R10182, EC 2.7.7.82). Catalysed by CMP-N,N'-diacetyllegionaminic acid synthase: PI2015_0476.
- D-Glucose 1-phosphate <=> UDP-glucose. UTP + D-Glucose 1-phosphate <=> Diphosphate + UDP-glucose (R00289, EC 2.7.7.9). Catalysed by UTP--glucose-1-phosphate uridylyltransferase: PI2015_0487, PI2015_1227, PI2015_2255.
- N-Acetyl-alpha-D-glucosamine 1-phosphate => UDP-N-acetyl-alpha-D-glucosamine. UTP + N-Acetyl-alpha-D-glucosamine 1-phosphate <=> Diphosphate + UDP-N-acetyl-alpha-D-glucosamine (R00416, EC 2.7.7.23). Catalysed by bifunctional UDP-N-acetylglucosamine pyrophosphorylase / glucosamine-1-phosphate N-acetyltransferase: PI2015_3020.

This pathway is O-Antigen nucleotide sugar biosynthesis - Pseudoalteromonas issachenkonii.
KEGG pathway pia00541
Class: Metabolism > Glycan biosynthesis and metabolism

Modules complete in this genome:
- UDP-ManNAcA biosynthesis, UDP-GlcNAc => UDP-ManNAcA (M01014)
